7-cyano-7-deazaguanine biosynthesis in Ramlibacter tataouinensis

Class: Purine metabolism. Proteins placed by automatic annotation (unreviewed entries).

Member: 7-cyano-7-deazaguanine synthase (EC 6.3.4.20). Genes: queC (UC35_10560, A0A127JTL2)
  7-carboxy-7-carbaguanine + NH4(+) + 2 ATP = 7-cyano-7-carbaguanine + 2 AMP + 2 diphosphate + 2 H(+) [RHEA:27982]
